EMBL GEMs Ilyobacter polytropus DSM 2926: Cofactor and Prosthetic Group Biosynthesis
Organism: Ilyobacter polytropus DSM 2926
111 reactions and 91 genes.
The model file names no subsystems; reactions are grouped by the subsystem or pathway that their identifiers have in BiGG, VMH, KEGG or MetaCyc, so a group may be only a fragment of its pathway.

reaction | equation | compartment | EC | gene rule | PMID
4-amino-4-deoxychorismate synthase | Chorismate + L-Glutamine → 4-amino-4-deoxychorismate + L-Glutamate | cytosol | 2.6.1.85 | WP_013387021.1 and WP_013387022.1 | -
4-aminobenzoate synthase | 4-amino-4-deoxychorismate → 4-Aminobenzoate + H+ + Pyruvate | cytosol | 4.1.3.38 | WP_013387020.1 or WP_013387784.1 | -
Dihydropteroate synthase | 4-Aminobenzoate + 6-hydroxymethyl-dihydropterin pyrophosphate → Dihydropteroate + Diphosphate | cytosol | 2.5.1.15 | WP_013388147.1 | -
Dihydrofolate synthase | ATP + Dihydropteroate + L-Glutamate → ADP + 7,8-Dihydrofolate + H+ + Phosphate | cytosol | 6.3.2.17 | WP_013387294.1 or WP_013388147.1 | -
Dihydrofolate reductase | 7,8-Dihydrofolate + H+ + Nicotinamide adenine dinucleotide phosphate - reduced ⇌ Nicotinamide adenine dinucleotide phosphate + 5,6,7,8-Tetrahydrofolate | cytosol | 1.5.1.3 | WP_013386940.1 | -
1-deoxy-D-xylulose 5-phosphate synthase | Glyceraldehyde 3-phosphate + H+ + Pyruvate → CO2 + 1-deoxy-D-xylulose 5-phosphate | cytosol | 2.2.1.7 | WP_041921251.1 | -
1-deoxy-D-xylulose reductoisomerase | 1-deoxy-D-xylulose 5-phosphate + H+ + Nicotinamide adenine dinucleotide phosphate - reduced → 2-C-methyl-D-erythritol 4-phosphate + Nicotinamide adenine dinucleotide phosphate | cytosol | 1.1.1.267 | WP_013388206.1 | -
2-C-methyl-D-erythritol 4-phosphate cytidylyltransferase | 2-C-methyl-D-erythritol 4-phosphate + CTP + H+ → 4-(cytidine 5'-diphospho)-2-C-methyl-D-erythritol + Diphosphate | cytosol | 2.7.7.60 | WP_041921034.1 | -
4-(cytidine 5'-diphospho)-2-C-methyl-D-erythritol kinase | 4-(cytidine 5'-diphospho)-2-C-methyl-D-erythritol + ATP → 2-phospho-4-(cytidine 5'-diphospho)-2-C-methyl-D-erythritol + ADP + H+ | cytosol | 2.7.1.148 | WP_013388331.1 | -
2-C-methyl-D-erythritol 2,4-cyclodiphosphate synthase | 2-phospho-4-(cytidine 5'-diphospho)-2-C-methyl-D-erythritol → 2-C-methyl-D-erythritol 2,4-cyclodiphosphate + CMP | cytosol | 4.6.1.12 | WP_013388251.1 | -
2C-methyl-D-erythritol 2,4 cyclodiphosphate dehydratase | 2-C-methyl-D-erythritol 2,4-cyclodiphosphate + Nicotinamide adenine dinucleotide - reduced → 1-hydroxy-2-methyl-2-(E)-butenyl 4-diphosphate + H2O + Nicotinamide adenine dinucleotide | cytosol | - | WP_041921215.1 | -
1-hydroxy-2-methyl-2-(E)-butenyl 4-diphosphate reductase (dmpp) | H+ + 1-hydroxy-2-methyl-2-(E)-butenyl 4-diphosphate + Nicotinamide adenine dinucleotide - reduced → Dimethylallyl diphosphate + H2O + Nicotinamide adenine dinucleotide | cytosol | 1.17.1.2 | WP_013388172.1 | -
Dimethylallyltranstransferase | Dimethylallyl diphosphate + Isopentenyl diphosphate → Geranyl diphosphate + Diphosphate | cytosol | 2.5.1.1 | WP_013387885.1 | -
Geranyltranstransferase | Geranyl diphosphate + Isopentenyl diphosphate → Farnesyl diphosphate + Diphosphate | cytosol | 2.5.1.10 | WP_013387885.1 | -
Octaprenyl pyrophosphate synthase | Farnesyl diphosphate + 5 Isopentenyl diphosphate → All-trans-Octaprenyl diphosphate + 5 Diphosphate | cytosol | 2.5.1.90 | - | -
1,4-dihydroxy-2-naphthoate octaprenyltransferase | 1,4-Dihydroxy-2-naphthoate + H+ + All-trans-Octaprenyl diphosphate → 2-Demethylmenaquinol 8 + CO2 + Diphosphate | cytosol | 2.5.1.74 | WP_013388868.1 | -
S-adenosylmethione:2-demthylmenaquinole methyltransferase (menaquinone 8) | 2-Demethylmenaquinol 8 + S-Adenosyl-L-methionine → S-Adenosyl-L-homocysteine + H+ + Menaquinol 8 | cytosol | 2.1.1.163 | WP_013387159.1 or WP_013388987.1 | -
Undecaprenyl diphosphate synthase | Farnesyl diphosphate + 8 Isopentenyl diphosphate → 8 Diphosphate + Undecaprenyl diphosphate | cytosol | 2.5.1, 2.5.1.31, 2.5.1. | WP_013388208.1 | -
1-hydroxy-2-methyl-2-(E)-butenyl 4-diphosphate reductase (ipdp) | H+ + 1-hydroxy-2-methyl-2-(E)-butenyl 4-diphosphate + Nicotinamide adenine dinucleotide - reduced → H2O + Isopentenyl diphosphate + Nicotinamide adenine dinucleotide | cytosol | 1.17.1.2 | WP_013388172.1 | -
Pyridoxine 5'-phosphate synthase | 1-deoxy-D-xylulose 5-phosphate + Nicotinamide adenine dinucleotide + O-Phospho-4-hydroxy-L-threonine → CO2 + H+ + 2 H2O + Nicotinamide adenine dinucleotide - reduced + Pyridoxine 5'-phosphate + Phosphate | cytosol | - | WP_041921045.1 | -
Pyridoxine 5'-phosphate oxidase | O2 + Pyridoxine 5'-phosphate → Hydrogen peroxide + Pyridoxal 5'-phosphate | cytosol | 1.4.3.5 | WP_013386977.1 or WP_013389172.1 | -
D-alanine transaminase | D-Alanine + Pyridoxal 5'-phosphate → Pyridoxamine 5'-phosphate + Pyruvate | cytosol | - | - | -
Hypothetical enyme | H2O + Pyridoxamine 5'-phosphate → Phosphate + Pyridoxamine | cytosol | 3.1.3.74 | - | -
Pyridoxal 5-phosphate phosphatase | H2O + Pyridoxal 5'-phosphate → Phosphate + Pyridoxal | cytosol | 3.1.3.74 | WP_013387922.1 or WP_013389197.1 | -
Pyridoxal kinase | ATP + Pyridoxal → ADP + H+ + Pyridoxal 5'-phosphate | cytosol | 2.7.1.35 | - | -
Pyridoxine 5-phosphate phosphatase | H2O + Pyridoxine 5'-phosphate → Phosphate + Pyridoxine | cytosol | 3.1.3.74 | WP_013387922.1 | -
Thiazole phosphate synthesis | ATP + L-Cysteine + 1-deoxy-D-xylulose 5-phosphate + L-Tyrosine → 4-Methyl-5-(2-phosphoethyl)-thiazole + L-Alanine + AMP + CO2 + H+ + H2O + Diphosphate + 4-Hydroxy-benzyl alcohol | cytosol | - | WP_013386939.1 | -
Thiamine-phosphate diphosphorylase | 2-Methyl-4-amino-5-hydroxymethylpyrimidine diphosphate + 4-Methyl-5-(2-phosphoethyl)-thiazole + H+ → Diphosphate + Thiamin monophosphate | cytosol | 2.5.1.3 | WP_013387634.1 | -
Thiamine-phosphate kinase | ATP + Thiamin monophosphate → ADP + Thiamine diphosphate | cytosol | 2.7.4.16 | WP_013386723.1 | -
Acidphosphatase | 2 H2O + Thiamine diphosphate → H+ + 2 Phosphate + Thiamin | cytosol | 3.1.3.2 | - | -
Thiamine kinase | ATP + Thiamin → ADP + H+ + Thiamin monophosphate | cytosol | 2.7.1.89 | WP_013388205.1 | -
Thiazole phosphate synthesis | ATP + Dehydroglycine + 1-deoxy-D-xylulose 5-phosphate + H+ + IscS with bound sulfur + Nicotinamide adenine dinucleotide phosphate - reduced → 4-Methyl-5-(2-phosphoethyl)-thiazole + AMP + CO2 + 2 H2O + IscS sulfur acceptor protein + Nicotinamide adenine dinucleotide phosphate + Diphosphate | cytosol | - | - | -
ISC Cysteine desulfuration | L-Cysteine + IscS sulfur acceptor protein → L-Alanine + IscS with bound sulfur | cytosol | - | WP_013388187.1 | -
ISC [2Fe-2S] regeneration | [2Fe-1S] desulfurated iron-sulfur cluster + IscS with bound sulfur + IscU scaffold protein → 4 H+ + IscS sulfur acceptor protein + IscU with bound [2Fe-2S] cluster | cytosol | - | WP_013388186.1 and WP_013388187.1 | -
ISC [2Fe-2S] Synthesis II | Flavin adenine dinucleotide reduced + 2 Fe2+ + 2 IscS with bound sulfur + IscU with bound [2Fe-2S] cluster → Flavin adenine dinucleotide oxidized + 6 H+ + 2 IscS sulfur acceptor protein + IscU with two bound [2Fe-2S] clusters | cytosol | - | WP_013388186.1 and WP_013388187.1 | -
ISC [4Fe-4S] Reduction | Flavin adenine dinucleotide reduced + 2 H+ + IscU with two bound [2Fe-2S] clusters → Flavin adenine dinucleotide oxidized + IscU with bound [4Fe-4S] cluster | cytosol | - | WP_013388186.1 or (WP_013388186.1 and WP_013388187.1) | -
ISC [4Fe-4S] Transfer | 4 H+ + IscU with bound [4Fe-4S] cluster → [4Fe-4S] iron-sulfur cluster + IscU scaffold protein | cytosol | - | WP_013388186.1 and WP_013388187.1 | -
Lipoate synthase | [4Fe-4S] iron-sulfur cluster + 2 S-Adenosyl-L-methionine + H+ + Nicotinamide adenine dinucleotide + Octanoate (protein bound) → [2Fe-2S] iron-sulfur cluster + 2 5'-Deoxyadenosine + 2 Fe2+ + Lipoate (protein bound) + 2 L-Methionine + Nicotinamide adenine dinucleotide - reduced | cytosol | - | - | -
Biotin synthase | [2Fe-2S] iron-sulfur cluster + S-Adenosyl-L-methionine + Dethiobiotin → [2Fe-1S] desulfurated iron-sulfur cluster + Biotin + 5'-Deoxyadenosine + H+ + L-Methionine | cytosol | - | WP_013389131.1 | -
Biotin synthase | Dethiobiotin + 2 Sulfur ⇌ Biotin + Hydrogen sulfide | cytosol | 2.8.1.6 | WP_013388214.1 | -
5'-deoxyadenosine nuclosidase | 5'-Deoxyadenosine + H2O → 5'-deoxyribose + Adenine | cytosol | - | - | -
Ferrochelatase | Fe2+ + Protoporphyrin → 2 H+ + Protoheme | cytosol | 4.99.1.1 | - | -
ISC [2Fe-2S] Transfer | 4 H+ + IscU with bound [2Fe-2S] cluster → [2Fe-2S] iron-sulfur cluster + IscU scaffold protein | cytosol | - | WP_013388186.1 and WP_013388187.1 | -
MoaD sulfuration (nadh, assumed) | IscS with bound sulfur + MoaD Protein with bound AMP + Nicotinamide adenine dinucleotide - reduced → AMP + IscS sulfur acceptor protein + MoaD Protein with thiocarboxylate + Nicotinamide adenine dinucleotide | cytosol | - | - | -
Molybdopterin synthase | Cyclic pyranopterin monophosphate + Cu2+ + 2 MoaD Protein with thiocarboxylate → 5 H+ + 2 MoaD Protein with carboxylate + Molybdopterin | cytosol | - | - | -
Molybdopterin synthase sulfurylase | ATP + H+ + MoaD Protein with carboxylate → MoaD Protein with bound AMP + Diphosphate | cytosol | - | WP_013387755.1 | -
Molybdopterin adenylyltransferase | ATP + H+ + Molybdopterin → Adenylated molybdopterin + Diphosphate | cytosol | 2.7.7.75 | WP_013388608.1 | -
Bis-molybdenum cofactor synthase | Molybdenum cofactor + Adenylated molybdopterin → AMP + Bis-molybdenum cofactor + Cu2+ | cytosol | - | WP_013387750.1 or WP_013387751.1 | -
Bis-molybdopterin guanine dinucleotide synthase (single GDP) | Bis-molybdenum cofactor + GTP + H+ → Bis-molybdopterin mono-guanine dinucleotide + Diphosphate | cytosol | - | WP_013387094.1 | -
Bis-molybdopterin guanine dinucleotide synthase | Bis-molybdopterin mono-guanine dinucleotide + GTP + H+ → Bis-molybdopterin guanine dinucleotide + Diphosphate | cytosol | - | WP_013387094.1 | -
Molybdenum cofactor synthase | 2 H+ + Molybdate + Adenylated molybdopterin → AMP + Cu2+ + H2O + Molybdenum cofactor | cytosol | - | WP_013387750.1 or WP_013387751.1 | -
Glutamyl-tRNA synthetase | ATP + L-Glutamate + TRNA (Glu) → AMP + L-Glutamyl-tRNA(Glu) + Diphosphate | cytosol | 6.1.1.24 | WP_013386808.1 | -
Glutamyl-tRNA reductase | L-Glutamyl-tRNA(Glu) + H+ + Nicotinamide adenine dinucleotide phosphate - reduced → L-Glutamate 1-semialdehyde + Nicotinamide adenine dinucleotide phosphate + TRNA (Glu) | cytosol | 1.2.1.70 | WP_041921292.1 | -
Glutamate-1-semialdehyde aminotransferase | L-Glutamate 1-semialdehyde ⇌ 5-Amino-4-oxopentanoate | cytosol | 5.4.3.8 | WP_013388799.1 or WP_013388975.1 | -
Porphobilinogen synthase | 2 5-Amino-4-oxopentanoate → H+ + 2 H2O + Porphobilinogen | cytosol | 4.2.1.24 | WP_013388798.1 | -
Hydroxymethylbilane synthase | H2O + 4 Porphobilinogen → Hydroxymethylbilane + 4 Ammonium | cytosol | 4.3.1.8 | WP_041921367.1 | -
Uroporphyrinogen-III synthase | Hydroxymethylbilane → H2O + Uroporphyrinogen III | cytosol | 4.2.1.75 | WP_013388797.1 | -
Uroporphyrinogen decarboxylase (uroporphyrinogen III) | 4 H+ + Uroporphyrinogen III → 4 CO2 + Coproporphyrinogen III | cytosol | 4.1.1.37 | - | -
Coproporphyrinogen oxidase (O2 required) | Coproporphyrinogen III + 2 H+ + O2 → 2 CO2 + 2 H2O + Protoporphyrinogen IX | cytosol | 1.3.3.3 | WP_013386710.1 or WP_013386719.1 or WP_013387952.1 | -
Protoporphyrinogen oxidase (aerobic) | 1.5 O2 + Protoporphyrinogen IX → 3 H2O + Protoporphyrin | cytosol | 1.3.3.4 | WP_013387271.1 or WP_013387889.1 | -
O-Phospho-4-hydroxy-L-threonine:2-oxoglutarate aminotransferase | L-Glutamate + 2-Oxo-3-hydroxy-4-phosphobutanoate ⇌ 2-Oxoglutarate + O-Phospho-4-hydroxy-L-threonine | cytosol | 2.6.1.52 | - | -
4-Hydroxy-L-threonine synthase | H2O + O-Phospho-4-hydroxy-L-threonine → 4-Hydroxy-L-threonine + Phosphate | cytosol | 4.2.3.1 | WP_013387126.1 | -
4-Hydroxy-L-threonine kinase | 4-Hydroxy-L-threonine + ATP → ADP + H+ + O-Phospho-4-hydroxy-L-threonine | cytosol | 2.7.1 | - | -
S-adenosylmethione:2-demethylmenaquinone methyltransferase | 2-Demethylmenaquinone 8 + S-Adenosyl-L-methionine → S-Adenosyl-L-homocysteine + H+ + Menaquinone 8 | cytosol | - | WP_013388987.1 or WP_013389029.1 | -
4-amino-2-methyl-5-phosphomethylpyrimidine synthetase | 5-amino-1-(5-phospho-D-ribosyl)imidazole + H2O + Nicotinamide adenine dinucleotide → 4-Amino-2-methyl-5-phosphomethylpyrimidine + 2 Formate + 3 H+ + Nicotinamide adenine dinucleotide - reduced | cytosol | - | WP_013387629.1 | -
Phosphomethylpyrimidine kinase | 4-Amino-2-methyl-5-phosphomethylpyrimidine + ATP → 2-Methyl-4-amino-5-hydroxymethylpyrimidine diphosphate + ADP | cytosol | 2.7.4.7 | - | -
2-Methyl-4-amino-5-hydroxymethylpyrimidine diphosphatase | 2-Methyl-4-amino-5-hydroxymethylpyrimidine diphosphate + H2O → 4-Amino-2-methyl-5-phosphomethylpyrimidine + H+ + Phosphate | cytosol | - | WP_013388750.1 | -
Aspartate 1-decarboxylase | L-Aspartate + H+ → Beta-Alanine + CO2 | cytosol | 4.1.1.15 | WP_013387589.1 | -
Pantothenate synthase | Beta-Alanine + ATP + (R)-Pantoate → AMP + H+ + (R)-Pantothenate + Diphosphate | cytosol | 6.3.2.1 | WP_013387590.1 | -
Pantothenate kinase | ATP + (R)-Pantothenate → D-4'-Phosphopantothenate + ADP + H+ | cytosol | 2.7.1.33 | WP_013387877.1 or WP_013388347.1 | -
Phosphopantothenate-cysteine ligase | D-4'-Phosphopantothenate + CTP + L-Cysteine → N-((R)-4-Phosphopantothenoyl)-L-cysteine + CMP + H+ + Diphosphate | cytosol | 6.3.2.5 | WP_013387618.1 | -
Phosphopantothenoylcysteine decarboxylase | N-((R)-4-Phosphopantothenoyl)-L-cysteine + H+ → CO2 + Pantetheine 4'-phosphate | cytosol | 4.1.1.36 | WP_013387618.1 | -
Pantetheine-phosphate adenylyltransferase | ATP + H+ + Pantetheine 4'-phosphate → Dephospho-CoA + Diphosphate | cytosol | 2.7.7.3 | WP_013387950.1 | -
Dephospho-CoA kinase | ATP + Dephospho-CoA → ADP + Coenzyme A + H+ | cytosol | 2.7.1.24 | WP_013386673.1 | -
L-aspartate oxidase | L-Aspartate + O2 → H+ + Hydrogen peroxide + Iminoaspartate | cytosol | 1.4.3.16 | - | -
Quinolinate synthase | Dihydroxyacetone phosphate + Iminoaspartate → 2 H2O + Phosphate + Quinolinate | cytosol | 2.5.1.72 | WP_041921289.1 | -
Nicotinate-nucleotide diphosphorylase (carboxylating) | 2 H+ + 5-Phospho-alpha-D-ribose 1-diphosphate + Quinolinate → CO2 + Nicotinate D-ribonucleotide + Diphosphate | cytosol | 2.4.2.19 | WP_013388742.1 | -
Biotin synthase | S-Adenosyl-L-methionine + Dethiobiotin + Sulfur → Biotin + 5'-Deoxyadenosine + H+ + L-Methionine | cytosol | 2.8.1.6 | WP_013389131.1 | -
Cyclic pyranopterin monophosphate synthase | GTP + H2O → Cyclic pyranopterin monophosphate + Diphosphate | cytosol | 4.1.99.18 | - | -
3,4-Dihydroxy-2-butanone-4-phosphate synthase | D-Ribulose 5-phosphate → 3,4-dihydroxy-2-butanone 4-phosphate + Formate + H+ | cytosol | 4.1.99.12 | WP_013388455.1 | -
Riboflavin synthase | 4-(1-D-Ribitylamino)-5-aminouracil + 3,4-dihydroxy-2-butanone 4-phosphate → 6,7-Dimethyl-8-(1-D-ribityl)lumazine + 2 H2O + Phosphate | cytosol | 2.5.1.78 | WP_013388452.1 or (WP_013388452.1 and WP_013388454.1) | -
Riboflavin synthase | 2 6,7-Dimethyl-8-(1-D-ribityl)lumazine → 4-(1-D-Ribitylamino)-5-aminouracil + Riboflavin | cytosol | 2.5.1.9 | WP_013388452.1 or WP_013388454.1 or (WP_013388452.1 and WP_013388454.1) | -
Riboflavin kinase | ATP + Riboflavin → ADP + FMN + H+ | cytosol | 2.7.1.26 | WP_013387321.1 | -
FMN adenylyltransferase | ATP + FMN + H+ → Flavin adenine dinucleotide oxidized + Diphosphate | cytosol | 2.7.7.2 | WP_013387321.1 | -
FMN reductase | FMN + H+ + Nicotinamide adenine dinucleotide - reduced → Reduced FMN + Nicotinamide adenine dinucleotide | cytosol | 1.5.1.42 | WP_013389305.1 | -
Erythrose 4-phosphate dehydrogenase | D-Erythrose 4-phosphate + H2O + Nicotinamide adenine dinucleotide ⇌ 4-Phospho-D-erythronate + 2 H+ + Nicotinamide adenine dinucleotide - reduced | cytosol | 1.2.1.72 | - | -
Erythronate 4-phosphate (4per) dehydrogenase | 4-Phospho-D-erythronate + Nicotinamide adenine dinucleotide ⇌ H+ + Nicotinamide adenine dinucleotide - reduced + 2-Oxo-3-hydroxy-4-phosphobutanoate | cytosol | 1.1.1.290 | WP_013388528.1 | -
GDP diphosphokinase | ATP + GDP → AMP + H+ + Guanosine 3',5'-bis(diphosphate) | cytosol | 2.7.6.5 | WP_013387144.1 or WP_013388959.1 | -
Guanosine-3',5'-bis(diphosphate) 3'-diphosphatase | H2O + Guanosine 3',5'-bis(diphosphate) → GDP + Diphosphate | cytosol | 3.1.7.2 | WP_013388333.1 or WP_013388959.1 | -
Glutathione oxidoreductase | Oxidized glutathione + H+ + Nicotinamide adenine dinucleotide phosphate - reduced ⇌ 2 Reduced glutathione + Nicotinamide adenine dinucleotide phosphate | cytosol | 1.8.1.7 | - | -
GTP cyclohydrolase I | GTP + H2O → 2-Amino-4-hydroxy-6-(erythro-1,2,3-trihydroxypropyl)dihydropteridine triphosphate + Formate + H+ | cytosol | 3.5.4.16 | WP_013388696.1 | -
Dihydroneopterin triphosphate pyrophosphatase | 2-Amino-4-hydroxy-6-(erythro-1,2,3-trihydroxypropyl)dihydropteridine triphosphate + H2O → Dihydroneopterin monophosphate + H+ + Diphosphate | cytosol | 3.6.1.67 | WP_013387461.1 or WP_013387574.1 or WP_013389236.1 | -
Dihydroneopterin monophosphate dephosphorylase | Dihydroneopterin monophosphate + H2O → Dihydroneopterin + Phosphate | cytosol | 3.6.1.- | WP_013387574.1 or WP_013389236.1 | -
Dihydroneopterin aldolase reversible | Dihydroneopterin ⇌ 6-hydroxymethyl dihydropterin + Glycolaldehyde | cytosol | 4.1.2.25 | WP_013387298.1 | -
6-hydroxymethyl-dihydropterin pyrophosphokinase | 6-hydroxymethyl dihydropterin + ATP → 6-hydroxymethyl-dihydropterin pyrophosphate + AMP + H+ | cytosol | 2.7.6.3 | WP_013387299.1 | -
GTP cyclohydrolase II (25drapp) | GTP + 3 H2O → 2,5-Diamino-6-(ribosylamino)-4-(3H)-pyrimidinone 5'-phosphate + Formate + 2 H+ + Diphosphate | cytosol | 3.5.4.25 | WP_013388455.1 | -
Diaminohydroxyphosphoribosylaminopryrimidine deaminase (25drapp) | 2,5-Diamino-6-(ribosylamino)-4-(3H)-pyrimidinone 5'-phosphate + H+ + H2O → 5-Amino-6-(5'-phosphoribosylamino)uracil + Ammonium | cytosol | 3.5.4.26 | WP_041921322.1 | -
5-amino-6-(5-phosphoribosylamino)uracil reductase | 5-Amino-6-(5'-phosphoribosylamino)uracil + H+ + Nicotinamide adenine dinucleotide phosphate - reduced → 5-Amino-6-(5'-phosphoribitylamino)uracil + Nicotinamide adenine dinucleotide phosphate | cytosol | 1.1.1.193 | WP_041921322.1 | -
Pyrimidine phosphatase | 5-Amino-6-(5'-phosphoribitylamino)uracil + H2O → 4-(1-D-Ribitylamino)-5-aminouracil + Phosphate | cytosol | 3.1.3.- | - | -
GTP diphosphokinase | ATP + GTP → AMP + Guanosine 3'-diphosphate 5'-triphosphate + H+ | cytosol | 2.7.6.5 | WP_013387144.1 or WP_013389171.1 | -
Guanosine 3'-diphosphate 5'-triphosphate 3'-diphosphatase | Guanosine 3'-diphosphate 5'-triphosphate + H2O → GTP + Diphosphate | cytosol | 3.1.7.2 | WP_013388333.1 or WP_013388959.1 | -
3-methyl-2-oxobutanoate hydroxymethyltransferase | 3-Methyl-2-oxobutanoate + H2O + 5,10-Methylenetetrahydrofolate → 2-Dehydropantoate + 5,6,7,8-Tetrahydrofolate | cytosol | 2.1.2.11 | WP_013387591.1 | -
2-dehydropantoate 2-reductase | 2-Dehydropantoate + H+ + Nicotinamide adenine dinucleotide phosphate - reduced → Nicotinamide adenine dinucleotide phosphate + (R)-Pantoate | cytosol | 1.1.1.169 | WP_013387626.1 or WP_041921013.1 | -
NAD diphosphatase | H2O + Nicotinamide adenine dinucleotide → AMP + 2 H+ + NMN | cytosol | 3.6.1.9 | WP_013386699.1 or WP_013386963.1 | -
Nicotinamide-nucleotide adenylyltransferase | ATP + H+ + NMN → Nicotinamide adenine dinucleotide + Diphosphate | cytosol | 2.7.7.18 | WP_013387530.1 | -
NAD kinase | ATP + Nicotinamide adenine dinucleotide → ADP + H+ + Nicotinamide adenine dinucleotide phosphate | cytosol | 2.7.1.23 | WP_013387926.1 | -
NAD synthase (nh3) | ATP + Deamino-NAD+ + Ammonium → AMP + H+ + Nicotinamide adenine dinucleotide + Diphosphate | cytosol | 6.3.1.5 | WP_013388148.1 and WP_013388276.1 | -
Nicotinamidase | H2O + Nicotinamide → Nicotinate + Ammonium | cytosol | 3.5.1.19 | WP_013388213.1 | -
Naphthoate synthase | O-Succinylbenzoyl-CoA → Coenzyme A + 1,4-Dihydroxy-2-naphthoate | cytosol | 4.1.3.36 | - | -
Octanoate non-lipoylated apo domain ligase | ATP + H+ + Octanoate (n-C8:0) → AMP + Octanoate (protein bound) + Diphosphate | cytosol | - | WP_013388324.1 | -
Tyrosine lyase | S-Adenosyl-L-methionine + Nicotinamide adenine dinucleotide phosphate - reduced + L-Tyrosine → P-Cresol + 5'-Deoxyadenosine + Dehydroglycine + H+ + L-Methionine + Nicotinamide adenine dinucleotide phosphate | cytosol | 4.1.99.19 | WP_013387631.1 | -